Coenzyme F420 biosynthesis in Phytoactinopolyspora halophila

Class: Cofactor biosynthesis. Proteins placed by automatic annotation (unreviewed entries).

Member: phosphoenolpyruvate guanylyltransferase (EC 2.7.7.105). Genes: cofC (DPM12_18890, A0A329QF85)
  phosphoenolpyruvate + GTP + H(+) = enolpyruvoyl-2-diphospho-5'-guanosine + diphosphate [RHEA:30519]
